# Carbapenem biosynthesis - Jeotgalibacillus malaysiensis
KEGG pathway jeo00332
Organism: Jeotgalibacillus malaysiensis (Prokaryotes > Bacteria > Bacilli > Jeotgalibacillus)
Derived from the reference map by orthology, which does not show that the pathway is active here.
Class: Metabolism > Biosynthesis of other secondary metabolites

[Reactions]
L-Glutamate => L-Glutamyl 5-phosphate. ATP + L-Glutamate <=> ADP + L-Glutamyl 5-phosphate (R00239, EC 2.7.2.11). Catalysed by glutamate 5-kinase: JMA_18220.
L-Glutamyl 5-phosphate => L-Glutamate 5-semialdehyde. L-Glutamate 5-semialdehyde + Orthophosphate + NADP+ <=> L-Glutamyl 5-phosphate + NADPH + H+ (R03313, EC 1.2.1.41). Catalysed by glutamate-5-semialdehyde dehydrogenase: JMA_18230.
